MapMan bin: RNA biosynthesis > RNA polymerase II-dependent transcription > transcription initiation > SNAP snRNA transcription factor complex > component SNAPC3/SRD2
Species: Oryza sativa ssp. indica
Database: MapMan bin assignment (PLAZA 5.0)
Identifier: 15.3.3.7.2
Parent bin: RNA biosynthesis > RNA polymerase II-dependent transcription > transcription initiation > SNAP snRNA transcription factor complex

Genes assigned to this bin (1):
- OsR498G0102559900.01
